Alanine, aspartate and glutamate metabolism - Robbsia andropogonis
KEGG pathway rand00250
Organism: Robbsia andropogonis (Prokaryotes > Bacteria > Betaproteobacteria > Robbsia)
The steps and any description are KEGG's general ones. This genome's genes are matched to them by orthology.
Only part of this genome's gene assignments is listed here.
Class: Metabolism > Amino acid metabolism

Reactions
- L-Glutamate => L-Glutamine. ATP + L-Glutamate + Ammonia <=> ADP + Orthophosphate + L-Glutamine (R00253, EC 6.3.1.2). Catalysed by glutamine synthetase: glnA (ACQUFY_07465).
- L-Glutamine => Ammonia + L-Glutamate. L-Glutamine + H2O <=> L-Glutamate + Ammonia (R00256, EC 6.3.5.5). Catalysed by carbamoyl-phosphate synthase large subunit: carB (ACQUFY_06055); carbamoyl-phosphate synthase small subunit: carA (ACQUFY_06050).
- L-Glutamine => Carbamoyl phosphate. 2 ATP + L-Glutamine + HCO3- + H2O <=> 2 ADP + Orthophosphate + L-Glutamate + Carbamoyl phosphate (R00575, EC 6.3.5.5). Catalysed by carbamoyl-phosphate synthase large subunit: carB; carbamoyl-phosphate synthase small subunit: carA.
- L-Glutamine => D-Glucosamine 6-phosphate. L-Glutamine + D-Fructose 6-phosphate <=> L-Glutamate + D-Glucosamine 6-phosphate (R00768, EC 2.6.1.16). Catalysed by glutamine---fructose-6-phosphate transaminase (isomerizing): glmS (ACQUFY_01795).
- L-Glutamine => 5-Phosphoribosylamine. 5-Phosphoribosylamine + Diphosphate + L-Glutamate <=> L-Glutamine + 5-Phospho-alpha-D-ribose 1-diphosphate + H2O (R01072, EC 2.4.2.14). Catalysed by amidophosphoribosyltransferase: purF (ACQUFY_06965).
- (S)-1-Pyrroline-5-carboxylate <=> L-Glutamate. (S)-1-Pyrroline-5-carboxylate + NAD+ + 2 H2O <=> L-Glutamate + NADH + H+ (R00707, EC 1.2.1.88). Catalysed by RHH-type transcriptional regulator, proline utilization regulon repressor / proline dehydrogenase / delta 1-pyrroline-5-carboxylate dehydrogenase: putA (ACQUFY_00410).
- (S)-1-Pyrroline-5-carboxylate <=> L-Glutamate. (S)-1-Pyrroline-5-carboxylate + NADP+ + 2 H2O <=> L-Glutamate + NADPH + H+ (R00708, EC 1.2.1.88). Catalysed by RHH-type transcriptional regulator, proline utilization regulon repressor / proline dehydrogenase / delta 1-pyrroline-5-carboxylate dehydrogenase: putA.
- L-Alanine <=> Pyruvate. L-Alanine + 2-Oxoglutarate <=> Pyruvate + L-Glutamate (R00258, EC 2.6.1.2). Catalysed by alanine-synthesizing transaminase: ACQUFY_07690.
- L-Asparagine => L-Aspartate. L-Asparagine + H2O <=> L-Aspartate + Ammonia (R00485, EC 3.5.1.1). Catalysed by L-asparaginase: ACQUFY_09355.
- L-Aspartate <=> L-Asparagine. ATP + L-Aspartate + L-Glutamine + H2O <=> AMP + Diphosphate + L-Asparagine + L-Glutamate (R00578, EC 6.3.5.4). Catalysed by asparagine synthase (glutamine-hydrolysing): asnB (ACQUFY_27770).
- N6-(1,2-Dicarboxyethyl)-AMP => Fumarate. N6-(1,2-Dicarboxyethyl)-AMP <=> Fumarate + AMP (R01083, EC 4.3.2.2). Catalysed by adenylosuccinate lyase: purB (ACQUFY_14175).
- L-Aspartate => N-Carbamoyl-L-aspartate. Carbamoyl phosphate + L-Aspartate <=> Orthophosphate + N-Carbamoyl-L-aspartate (R01397, EC 2.1.3.2). Catalysed by aspartate carbamoyltransferase catalytic subunit: ACQUFY_05050.
- N-(L-Arginino)succinate => Fumarate. N-(L-Arginino)succinate <=> Fumarate + L-Arginine (R01086, EC 4.3.2.1). Catalysed by argininosuccinate lyase: argH (ACQUFY_14430).
